Pla2g4e
Organism: Mus musculus (translated from human by orthology)
Identifier: Q50L42
Protein name: Cytosolic phospholipase A2 epsilon

Regulation collected from pathway and interaction resources:
1. Signalling regulators without a cited paper, each activates Pla2g4e: Mapk1, Mapk3, Plcg1, Plcg2 [Wang]
2. Foxp3 (Forkhead box protein P3) regulates transcription of Pla2g4e [HTRIdb; PMID 20554955]